Pathway: Glycosphingolipid biosynthesis - lacto and neolacto series - Eurytemora carolleeae
KEGG pathway eaf00601
Organism: Eurytemora carolleeae (Eukaryotes > Animals > other Arthropods > Crustaceans)
The steps and any description are KEGG's general ones. This genome's genes are matched to them by orthology.
Class: Metabolism > Glycan biosynthesis and metabolism

Reactions
  Lc3Cer => Lc4Cer. UDP-D-galactose + Lc3Cer <=> UDP + Lc4Cer (R06006, EC 2.4.1.86). Catalysed by beta-1,3-galactosyltransferase 1: 111695909, 111710932, 111713420.
  Lc3Cer => Paragloboside. UDP-D-galactose + Lc3Cer <=> UDP + Paragloboside (R05977, EC 2.4.1.-). Catalysed by beta-1,4-galactosyltransferase 1: 111706179; beta-1,4-galactosyltransferase 2: 111706000.
  Lc4Cer => IV2Fuc-Lc4Cer. GDP-L-fucose + Lc4Cer <=> GDP + IV2Fuc-Lc4Cer (R06156, EC 2.4.1.69). Catalysed by galactoside 2-L-fucosyltransferase 1/2: 111697555, 111698433, 111698456, 111700124, 111700941, 111701088, 111703567, 111703690, 111708462, 111709293, 111713736.
  (Gal)3 (Glc)1 (GlcNAc)1 (Cer)1 => Type IB glycolipid. GDP-L-fucose + G00038 <=> GDP + Type IB glycolipid (R06170, EC 2.4.1.69). Catalysed by galactoside 2-L-fucosyltransferase 1/2: 111697555, 111698433, 111698456, 111700124, 111700941, 111701088, 111703567, 111703690, 111708462, 111709293, 111713736.
  nLc5Cer => nLc6Cer. UDP-D-galactose + nLc5Cer <=> UDP + nLc6Cer (R06033, EC 2.4.1.-). Catalysed by beta-1,4-galactosyltransferase 1: 111706179.
  nLc6Cer => VI2Fuc-nLc6. GDP-L-fucose + nLc6Cer <=> GDP + VI2Fuc-nLc6 (R06035, EC 2.4.1.69). Catalysed by galactoside 2-L-fucosyltransferase 1/2: 111697555, 111698433, 111698456, 111700124, 111700941, 111701088, 111703567, 111703690, 111708462, 111709293, 111713736.
  IV3Gala-nLc4-Cer => Type II B antigen. GDP-L-fucose + IV3Gala-nLc4-Cer <=> GDP + Type II B antigen (R06027, EC 2.4.1.-). Catalysed by galactoside 2-L-fucosyltransferase 1/2: 111697555, 111698433, 111698456, 111700124, 111700941, 111701088, 111703567, 111703690, 111708462, 111709293, 111713736.
  Paragloboside => IV2Fuc-nLc4Cer. GDP-L-fucose + Paragloboside <=> GDP + IV2Fuc-nLc4Cer (R06024, EC 2.4.1.69). Catalysed by galactoside 2-L-fucosyltransferase 1/2: 111697555, 111698433, 111698456, 111700124, 111700941, 111701088, 111703567, 111703690, 111708462, 111709293, 111713736.
  Paragloboside => IV4Gala-nLc4-Cer. UDP-D-galactose + Paragloboside <=> UDP + IV4Gala-nLc4-Cer (R11375, EC 2.4.1.228). Catalysed by lactosylceramide 4-alpha-galactosyltransferase: 111696522, 111697478, 111700658.
  Gal-TypeIIA glycolipid => Type IIIH glycolipid. GDP-L-fucose + Gal-TypeIIA glycolipid <=> GDP + Type IIIH glycolipid (R06031, EC 2.4.1.69). Catalysed by galactoside 2-L-fucosyltransferase 1/2: 111697555, 111698433, 111698456, 111700124, 111700941, 111701088, 111703567, 111703690, 111708462, 111709293, 111713736.
  (Gal)4 (GalNAc)1 (Glc)1 (GlcNAc)2 (LFuc)1 (Cer)1 => (Gal)4 (GalNAc)1 (Glc)1 (GlcNAc)2 (LFuc)2 (Cer)1. GDP-L-fucose + G00073 <=> GDP + G00074 (R06041, EC 2.4.1.69). Catalysed by galactoside 2-L-fucosyltransferase 1/2: 111697555, 111698433, 111698456, 111700124, 111700941, 111701088, 111703567, 111703690, 111708462, 111709293, 111713736.
  GDP-L-fucose + iso-nLc8Cer <=> GDP + Monofucosyllactoisooctaosylceramide (R06085, EC 2.4.1.69). Catalysed by galactoside 2-L-fucosyltransferase 1/2: 111697555, 111698433, 111698456, 111700124, 111700941, 111701088, 111703567, 111703690, 111708462, 111709293, 111713736.
  GDP-L-fucose + Monofucosyllactoisooctaosylceramide <=> GDP + G00079 (R06086, EC 2.4.1.69). Catalysed by galactoside 2-L-fucosyltransferase 1/2: 111697555, 111698433, 111698456, 111700124, 111700941, 111701088, 111703567, 111703690, 111708462, 111709293, 111713736.
  GDP-L-fucose + iso-nLc8Cer <=> GDP + Monofucosyllactoisooctaosylceramide (R06089, EC 2.4.1.69). Catalysed by galactoside 2-L-fucosyltransferase 1/2: 111697555, 111698433, 111698456, 111700124, 111700941, 111701088, 111703567, 111703690, 111708462, 111709293, 111713736.
  GDP-L-fucose + Monofucosyllactoisooctaosylceramide <=> GDP + G00079 (R06090, EC 2.4.1.69). Catalysed by galactoside 2-L-fucosyltransferase 1/2: 111697555, 111698433, 111698456, 111700124, 111700941, 111701088, 111703567, 111703690, 111708462, 111709293, 111713736.
